L-alanine degradation via transaminase pathway in Aedes aegypti

Class: Amino-acid degradation. Proteins placed by automatic annotation (unreviewed entries).

Sub-pathway: pyruvate from L-alanine
Step 1 of 1: alanine transaminase (EC 2.6.1.2). Genes: 5572547 (A0A1S4FNL0), 5572541 (A0A6I8U8Z9)
  L-alanine + 2-oxoglutarate = pyruvate + L-glutamate [RHEA:19453]
